Sulfur metabolism - Xanthomonas bundabergensis
KEGG pathway xbn00920
Organism: Xanthomonas bundabergensis (Prokaryotes > Bacteria > other Gammaproteobacteria > Xanthomonas)
Projected from a reference pathway through KEGG orthologs, so not all of it need apply to this organism.
Only part of this genome's gene assignments is listed here.
Class: Metabolism > Energy metabolism

## Assimilatory sulfate reduction, sulfate => H2S (module M00176, complete in this genome)
1. Sulfate <=> Adenylyl sulfate. ATP + Sulfate <=> Diphosphate + Adenylyl sulfate (R00529, EC 2.7.7.4). Catalysed by bifunctional enzyme CysN/CysC: cysN (AB3X10_05565); sulfate adenylyltransferase subunit 2: cysD (AB3X10_05560).
2. Adenylyl sulfate => 3'-Phosphoadenylyl sulfate. ATP + Adenylyl sulfate <=> ADP + 3'-Phosphoadenylyl sulfate (R00509, EC 2.7.1.25). Catalysed by bifunctional enzyme CysN/CysC: cysN.
3. 3'-Phosphoadenylyl sulfate => Sulfite. Thioredoxin + 3'-Phosphoadenylyl sulfate <=> Thioredoxin disulfide + Sulfite + Adenosine 3',5'-bisphosphate (R02021, EC 1.8.4.8). Catalysed by phosphoadenosine phosphosulfate reductase: AB3X10_05545.
4. Sulfite <=> Hydrogen sulfide. Hydrogen sulfide + 3 NADP+ + 3 H2O <=> Sulfite + 3 NADPH + 3 H+ (R00858, EC 1.8.1.2). Catalysed by sulfite reductase (NADPH) hemoprotein beta-component: cysI (AB3X10_05550).

## Further reactions
* 3-(Methylthio)propanoyl-CoA => 3-(Methylthio)acryloyl-CoA. 3-(Methylthio)propanoyl-CoA + Acceptor <=> 3-(Methylthio)acryloyl-CoA + Reduced acceptor (R11130, EC 1.3.99.41). Catalysed by 3-(methylsulfanyl)propanoyl-CoA dehydrogenase: AB3X10_09380.
* O-Acetyl-L-serine + Hydrogen sulfide => L-Cysteine. O-Acetyl-L-serine + Hydrogen sulfide <=> L-Cysteine + Acetate (R00897, EC 2.5.1.47). Catalysed by cysteine synthase: cysK (AB3X10_05490).
* 3'-Phosphoadenylyl sulfate => Adenylyl sulfate. 3'-Phosphoadenylyl sulfate + H2O <=> Adenylyl sulfate + Orthophosphate (R00508, EC 3.1.3.7). Catalysed by 3'(2'), 5'-bisphosphate nucleotidase: cysQ (AB3X10_06650).
* O-Succinyl-L-homoserine + Hydrogen sulfide => Succinate + L-Homocysteine. O-Succinyl-L-homoserine + Hydrogen sulfide <=> L-Homocysteine + Succinate (R01288, EC 2.5.1.48). Catalysed by cystathionine gamma-synthase: AB3X10_06810.
* Thiosulfate => Sulfite. Thiosulfate + Cyanide ion <=> Sulfite + Thiocyanate (R01931, EC 2.8.1.1). Catalysed by thiosulfate/3-mercaptopyruvate sulfurtransferase: AB3X10_08690, AB3X10_18825.
* L-Homoserine => O-Succinyl-L-homoserine. Succinyl-CoA + L-Homoserine <=> CoA + O-Succinyl-L-homoserine (R01777, EC 2.3.1.46). Catalysed by homoserine O-acetyltransferase/O-succinyltransferase: AB3X10_13955.

## Other genes on the map
* cysT (AB3X10_17365): sulfate/thiosulfate transport system permease protein [K02046]

## Modules complete in this genome
* Assimilatory sulfate reduction, sulfate => H2S (M00176)
